Cyanoamino acid metabolism in unclassified Anaeroplasmataceae (metagenomic species pangenome msp_1389)
Subsystem of Gut microbiome atlas model msp_1389, a genome-scale metabolic model of unclassified Anaeroplasmataceae (metagenomic species pangenome msp_1389). It holds 5 reactions.
The model file names no subsystems; reactions are grouped by the subsystem or pathway that their identifiers have in BiGG, VMH, KEGG or MetaCyc, so a group may be only a fragment of its pathway.

- NH3 + L-Glutamate → 2 H2O + H+ + 4-Amino-4-cyanobutanoic acid in the cytosol. gamma-Amino-gamma-cyanobutanoate aminohydrolase (EC 3.5.5.1), no gene assigned.
- H2O + (R)-Amygdalin → D-Glucose + (R)-Prunasin in the cytosol. amygdalin beta-glucosidase (EC 3.2.1.117), no gene assigned.
- H2O + (R)-Prunasin → D-Glucose + Mandelonitrile in the cytosol. (R)-Prunasin beta-D-glucohydrolase (EC 3.2.1.118), no gene assigned.
- NH3 + Alanine → 2 H2O + H+ + alpha-Aminopropiononitrile in the cytosol. alpha-Aminopropiononitrile aminohydrolase (EC 3.5.5.1), no gene assigned.
- NH3 + L-Alanine → 2 H2O + H+ + alpha-Aminopropiononitrile in the cytosol. nitrilase (EC 3.5.5.1), no gene assigned.